Organism: Cupriavidus taiwanensis LMG 19424. Proteins placed by automatic annotation (unreviewed entries).

Sub-pathway: S-adenosyl-L-methionine from L-methionine
Step 1 of 1: methionine adenosyltransferase (EC 2.5.1.6). Genes: metK (RALTA_A0174, B2AGE8)
  L-methionine + ATP + H2O = S-adenosyl-L-methionine + phosphate + diphosphate [RHEA:21080]

Pathway: S-adenosyl-L-methionine biosynthesis (amino-acid biosynthesis) in Cupriavidus taiwanensis LMG 19424.
